Protein modification > cysteine disulfide formation > chloroplast > thiol-disulfide oxidoreductase (LTO1)
Solanum lycopersicum, MapMan bin assignment (MapMan store resource 539)

Identifier: 18.12.2.1
Parent bin: Protein modification > cysteine disulfide formation > chloroplast

Genes assigned to this bin (1):
- VKOR (vitamin K epoxide reductase)
